A KEGG organism pathway
Organism: Postia placenta (Eukaryotes > Fungi > Basidiomycetes > Agaricomycetes)
Derived from the reference map by orthology, which does not show that the pathway is active here.
Only part of this genome's gene assignments is listed here.

## Reaction sequence 1 (genes listed for only part of it)
(1) Oxaloacetate + Acetyl-CoA <=> Citrate. Citrate + CoA <=> Acetyl-CoA + H2O + Oxaloacetate (R00351, EC 2.3.3.1). Catalysed by citrate synthase: POSPLDRAFT_101506, POSPLDRAFT_98960.
(2) Citrate <=> Isocitrate. Reaction R01325 then R01900 or R01324.
(3) Isocitrate <=> 2-Oxoglutarate. Isocitrate + NAD+ <=> 2-Oxoglutarate + CO2 + NADH + H+ (R00709, EC 1.1.1.41). Catalysed by isocitrate dehydrogenase (NAD+): POSPLDRAFT_42718.

## Further reactions
Fumarate <=> (S)-Malate. (S)-Malate <=> Fumarate + H2O (R01082, EC 4.2.1.2). Catalysed by fumarate hydratase, class II: POSPLDRAFT_86820.
Acetyl-CoA + Oxaloacetate <=> Citrate. ATP + Citrate + CoA <=> ADP + Orthophosphate + Acetyl-CoA + Oxaloacetate (R00352, EC 2.3.3.8). Catalysed by ATP citrate (pro-S)-lyase: POSPLDRAFT_106430.

The pathway described above: Citrate cycle (TCA cycle) - Postia placenta
KEGG pathway ppl00020
Class: Metabolism > Carbohydrate metabolism
